Organism: Novipirellula aureliae. Proteins placed by automatic annotation (unreviewed entries).

Member: beta-ketoacyl-[acyl-carrier-protein] synthase III (EC 2.3.1.180). Genes: fabH_2 (Q31b_13680, A0A5C6E8S0)
  malonyl-[ACP] + acetyl-CoA + H(+) = 3-oxobutanoyl-[ACP] + CO2 + CoA [RHEA:12080]
Member: 3-oxoacyl-[acyl-carrier-protein] reductase (EC 1.1.1.100). Genes: fabG_2 (Q31b_13960, A0A5C6E5P2)
  a (3R)-hydroxyacyl-[ACP] + NADP(+) = a 3-oxoacyl-[ACP] + NADPH + H(+) [RHEA:17397]
Member: beta-ketoacyl-[acyl-carrier-protein] synthase I (EC 2.3.1.41); beta-ketoacyl-[acyl-carrier-protein] synthase II (EC 2.3.1.179). Genes: fabF_5 (Q31b_37200, A0A5C6DY91), fabF_1 (Q31b_13980, A0A5C6E8U2)
  a fatty acyl-[ACP] + malonyl-[ACP] + H(+) = a 3-oxoacyl-[ACP] + holo-[ACP] + CO2 [RHEA:22836]
  (9Z)-hexadecenoyl-[ACP] + malonyl-[ACP] + H(+) = 3-oxo-(11Z)-octadecenoyl-[ACP] + holo-[ACP] + CO2 [RHEA:55040]
Other members. Genes: accB (Q31b_40300, A0A5C6DQP2), acpP_3 (Q31b_37180, A0A5C6DZP3), acpP_1 (Q31b_13970, A0A5C6E598)

Pathway: fatty acid biosynthesis (lipid metabolism) in Novipirellula aureliae.
